A KEGG organism pathway
Organism: Sagittula sp. MA-2 (Prokaryotes > Bacteria > Alphaproteobacteria > Sagittula)
Genes are placed on KEGG's reference pathway by orthology. The organism may not use every step.

Reaction sequence 1
1. 3-Phospho-D-glycerate => 3-Phosphonooxypyruvate. 3-Phospho-D-glycerate + NAD+ <=> 3-Phosphonooxypyruvate + NADH + H+ (R01513, EC 1.1.1.95). Catalysed by D-3-phosphoglycerate dehydrogenase / 2-oxoglutarate reductase: QNI11_19530, serA (QNI11_20010), QNI11_23255, QNI11_24635.
2. 3-Phosphonooxypyruvate => O-Phospho-L-serine. O-Phospho-L-serine + 2-Oxoglutarate <=> 3-Phosphonooxypyruvate + L-Glutamate (R04173, EC 2.6.1.52). Catalysed by phosphoserine aminotransferase: QNI11_20015.
3. O-Phospho-L-serine => L-Serine. O-Phospho-L-serine + H2O <=> L-Serine + Orthophosphate (R00582, EC 3.1.3.3). Catalysed by phosphoserine phosphatase: serB (QNI11_20640).

Reaction sequence 2 (genes listed for only part of it)
1. Glycine => L-Serine. 5,10-Methylenetetrahydrofolate + Glycine + H2O <=> Tetrahydrofolate + L-Serine (R00945, EC 2.1.2.1). Catalysed by glycine hydroxymethyltransferase: glyA (QNI11_03180).
2. L-Serine => Hydroxypyruvate. L-Serine + Glyoxylate <=> Hydroxypyruvate + Glycine (R00588, EC 2.6.1.45). Catalysed by alanine-glyoxylate transaminase / serine-glyoxylate transaminase / serine-pyruvate transaminase: QNI11_15860, QNI11_16170.
3. Hydroxypyruvate => D-Glycerate. Reaction R01388. No gene is listed for this step.
4. D-Glycerate => 2-Phospho-D-glycerate. D-Glycerate + ATP <=> 2-Phospho-D-glycerate + ADP (R08572, EC 2.7.1.165). Catalysed by glycerate 2-kinase: QNI11_10665.
5. 2-Phospho-D-glycerate <=> Phosphoenolpyruvate. 2-Phospho-D-glycerate <=> Phosphoenolpyruvate + H2O (R00658, EC 4.2.1.11). Catalysed by enolase 1/2/3: eno (QNI11_08450).
6. Phosphoenolpyruvate => Oxaloacetate. Reaction R00345. No gene is listed for this step.
7. Oxaloacetate => (S)-Malate. (S)-Malate + NAD+ <=> Oxaloacetate + NADH + H+ (R00342, EC 1.1.1.37). Catalysed by malate dehydrogenase: mdh (QNI11_04560).
8. (S)-Malate => L-Malyl-CoA. ATP + (S)-Malate + CoA <=> ADP + Orthophosphate + L-Malyl-CoA (R01256, EC 6.2.1.9). Catalysed by malate-CoA ligase subunit alpha: sucD (QNI11_16155); malate-CoA ligase subunit beta: QNI11_16160.
9. L-Malyl-CoA => Glyoxylate. L-Malyl-CoA <=> Acetyl-CoA + Glyoxylate (R00473, EC 4.1.3.24). Catalysed by malyl-CoA/(S)-citramalyl-CoA lyase: QNI11_16165, QNI11_18100.
10. Glyoxylate => Glycine. Reaction R00588 (QNI11_15860, QNI11_16170), as in step 2 of reaction sequence 2.

Further reactions
Acetate <=> Acetyl phosphate. ATP + Acetate <=> ADP + Acetyl phosphate (R00315, EC 2.7.2.1). Catalysed by acetate kinase: QNI11_13575.
Acetyl phosphate <=> Acetyl-CoA. Acetyl-CoA + Orthophosphate <=> CoA + Acetyl phosphate (R00230, EC 2.3.1.8). Catalysed by phosphate acetyltransferase: QNI11_22095.
Acetate <=> Acetyl-CoA. ATP + Acetate + CoA <=> AMP + Diphosphate + Acetyl-CoA (R00235, EC 6.2.1.1). Catalysed by acetyl-CoA synthetase: acs (QNI11_05225), QNI11_12725, acs (QNI11_13800), QNI11_26095.
(2R)-3-Sulfolactate => 3-Sulfopyruvate. (2R)-3-Sulfolactate + NAD+ <=> 3-Sulfopyruvate + NADH + H+ (R07136, EC 1.1.1.37). Catalysed by malate dehydrogenase: mdh.
Trimethylamine => 2-(Methylthio)ethanesulfonate. Trimethylamine + Coenzyme M <=> 2-(Methylthio)ethanesulfonate + Dimethylamine (R09124, EC 2.1.1.250). Catalysed by trimethylamine---corrinoid protein Co-methyltransferase: QNI11_09180, QNI11_10955, QNI11_17010.
Glycerone phosphate <=> D-Fructose 1,6-bisphosphate. D-Fructose 1,6-bisphosphate <=> Glycerone phosphate + D-Glyceraldehyde 3-phosphate (R01068, EC 4.1.2.13). Catalysed by fructose-bisphosphate aldolase, class I: QNI11_08120.
D-Fructose 1,6-bisphosphate => D-Fructose 6-phosphate. D-Fructose 1,6-bisphosphate + H2O <=> D-Fructose 6-phosphate + Orthophosphate (R00762, EC 3.1.3.11). Catalysed by fructose-1,6-bisphosphatase I: QNI11_10110; fructose-1,6-bisphosphatase II / sedoheptulose-1,7-bisphosphatase: glpX (QNI11_15790).
D-Fructose 6-phosphate => D-Fructose 1,6-bisphosphate. ATP + D-Fructose 6-phosphate <=> ADP + D-Fructose 1,6-bisphosphate (R00756, EC 2.7.1.11). Catalysed by 6-phosphofructokinase 2: QNI11_21110.
Methanol => Formaldehyde. Methanol + 2 Ferricytochrome cL <=> Formaldehyde + 2 Ferrocytochrome cL + 2 H+ (R01146, EC 1.1.2.10). Catalysed by lanthanide-dependent methanol dehydrogenase: QNI11_23525.
L-Serine => 5,10-Methylenetetrahydromethanopterin. L-Serine + 5,6,7,8-Tetrahydromethanopterin <=> 5,10-Methylenetetrahydromethanopterin + Glycine + H2O (R09099, EC 2.1.2.1). Catalysed by glycine hydroxymethyltransferase: glyA.
2-Phospho-D-glycerate <=> 3-Phospho-D-glycerate (R01518, EC 5.4.2.12). Catalysed by 2,3-bisphosphoglycerate-independent phosphoglycerate mutase: gpmI (QNI11_20175).
Formate => CO2. Formate + NAD+ <=> H+ + CO2 + NADH (R00519, EC 1.17.1.9). Catalysed by formate dehydrogenase major subunit: fdhF (QNI11_03845), QNI11_23645; formate dehydrogenase iron-sulfur subunit: fdh3B (QNI11_23640); formate dehydrogenase subunit gamma: QNI11_23635; formate dehydrogenase beta subunit: QNI11_07070.
Formaldehyde <=> S-(Hydroxymethyl)glutathione. Glutathione + Formaldehyde <=> S-(Hydroxymethyl)glutathione (R06982, EC 4.4.1.22). Catalysed by S-(hydroxymethyl)glutathione synthase: gfa (QNI11_23460).
S-(Hydroxymethyl)glutathione => S-Formylglutathione. S-(Hydroxymethyl)glutathione + NAD+ <=> S-Formylglutathione + NADH + H+ (R06983, EC 1.1.1.284). Catalysed by S-(hydroxymethyl)glutathione dehydrogenase / alcohol dehydrogenase: QNI11_20595, QNI11_23540.
S-Formylglutathione => Formate. S-Formylglutathione + H2O <=> Formate + Glutathione (R00527, EC 3.1.2.12). Catalysed by S-formylglutathione hydrolase: fghA (QNI11_20470), fghA (QNI11_23535).
N-Methyl-L-glutamate => Formaldehyde. N-Methyl-L-glutamate + Acceptor + H2O <=> L-Glutamate + Formaldehyde + Reduced acceptor (R00609, EC 1.5.99.5). Catalysed by methylglutamate dehydrogenase subunit A: QNI11_05000; methylglutamate dehydrogenase subunit B: QNI11_05005; methylglutamate dehydrogenase subunit C: QNI11_05010; methylglutamate dehydrogenase subunit D: QNI11_05015.

The pathway described above: Methane metabolism - Sagittula sp. MA-2
KEGG pathway sagz00680
Class: Metabolism > Energy metabolism

Modules complete in this genome
Serine biosynthesis, glycerate-3P => serine (M00020)
